Organism: Eutrema salsugineum
Source: PlantRegMap
Method: promoter scan with the factor's binding motif, no further support

Genes with the motif in their promoter (1137):
Thhalv10000004m.g, Thhalv10000005m.g, Thhalv10000029m.g, Thhalv10000040m.g, Thhalv10000058m.g, Thhalv10000079m.g, Thhalv10000098m.g, Thhalv10000143m.g, Thhalv10000245m.g, Thhalv10000249m.g, Thhalv10000279m.g, Thhalv10000293m.g, Thhalv10000296m.g, Thhalv10000322m.g, Thhalv10000330m.g, Thhalv10000358m.g, Thhalv10000455m.g, Thhalv10000543m.g, Thhalv10000567m.g, Thhalv10000575m.g, Thhalv10000635m.g, Thhalv10000769m.g, Thhalv10000780m.g, Thhalv10000843m.g, Thhalv10000857m.g,
Thhalv10000883m.g, Thhalv10000884m.g, Thhalv10000892m.g, Thhalv10000897m.g, Thhalv10000903m.g, Thhalv10000912m.g, Thhalv10000974m.g, Thhalv10001019m.g, Thhalv10001053m.g, Thhalv10001062m.g, Thhalv10001126m.g, Thhalv10001128m.g, Thhalv10001161m.g, Thhalv10001183m.g, Thhalv10001185m.g, Thhalv10001204m.g, Thhalv10001299m.g, Thhalv10001310m.g, Thhalv10001340m.g, Thhalv10001354m.g, Thhalv10001359m.g, Thhalv10001365m.g, Thhalv10001408m.g, Thhalv10001416m.g, Thhalv10001419m.g,
Thhalv10001421m.g, Thhalv10001422m.g, Thhalv10001481m.g, Thhalv10001489m.g, Thhalv10001516m.g, Thhalv10001520m.g, Thhalv10001538m.g, Thhalv10001544m.g, Thhalv10001598m.g, Thhalv10001624m.g, Thhalv10001625m.g, Thhalv10001709m.g, Thhalv10001714m.g, Thhalv10001734m.g, Thhalv10001761m.g, Thhalv10001776m.g, Thhalv10001797m.g, Thhalv10001803m.g, Thhalv10001813m.g, Thhalv10001900m.g, Thhalv10001939m.g, Thhalv10001944m.g, Thhalv10001988m.g, Thhalv10002041m.g, Thhalv10002051m.g,
Thhalv10002071m.g, Thhalv10002082m.g, Thhalv10002154m.g, Thhalv10002156m.g, Thhalv10002258m.g, Thhalv10002272m.g, Thhalv10002320m.g, Thhalv10002356m.g, Thhalv10002377m.g, Thhalv10002385m.g, Thhalv10002396m.g, Thhalv10002411m.g, Thhalv10002416m.g, Thhalv10002424m.g, Thhalv10002425m.g, Thhalv10002439m.g, Thhalv10002463m.g, Thhalv10002503m.g, Thhalv10002526m.g, Thhalv10002586m.g, Thhalv10002622m.g, Thhalv10002673m.g, Thhalv10002739m.g, Thhalv10002746m.g, Thhalv10002761m.g,
Thhalv10002775m.g, Thhalv10002789m.g, Thhalv10002837m.g, Thhalv10002841m.g, Thhalv10002896m.g, Thhalv10002914m.g, Thhalv10002947m.g, Thhalv10002956m.g, Thhalv10002964m.g, Thhalv10002996m.g, Thhalv10003003m.g, Thhalv10003027m.g, Thhalv10003036m.g, Thhalv10003065m.g, Thhalv10003120m.g, Thhalv10003123m.g, Thhalv10003170m.g, Thhalv10003175m.g, Thhalv10003189m.g, Thhalv10003206m.g, Thhalv10003210m.g, Thhalv10003213m.g, Thhalv10003237m.g, Thhalv10003249m.g, Thhalv10003269m.g,
Thhalv10003290m.g, Thhalv10003395m.g, Thhalv10003402m.g, Thhalv10003418m.g, Thhalv10003517m.g, Thhalv10003544m.g, Thhalv10003560m.g, Thhalv10003586m.g, Thhalv10003587m.g, Thhalv10003619m.g, Thhalv10003622m.g, Thhalv10003639m.g, Thhalv10003642m.g, Thhalv10003645m.g, Thhalv10003653m.g, Thhalv10003670m.g, Thhalv10003674m.g, Thhalv10003696m.g, Thhalv10003718m.g, Thhalv10003732m.g, Thhalv10003752m.g, Thhalv10003755m.g, Thhalv10003764m.g, Thhalv10003799m.g, Thhalv10003823m.g,
Thhalv10003877m.g, Thhalv10003882m.g, Thhalv10003926m.g, Thhalv10003936m.g, Thhalv10003947m.g, Thhalv10003954m.g, Thhalv10003968m.g, Thhalv10003989m.g, Thhalv10003991m.g, Thhalv10004049m.g, Thhalv10004060m.g, Thhalv10004066m.g, Thhalv10004076m.g, Thhalv10004107m.g, Thhalv10004270m.g, Thhalv10004305m.g, Thhalv10004375m.g, Thhalv10004409m.g, Thhalv10004421m.g, Thhalv10004452m.g, Thhalv10004472m.g, Thhalv10004475m.g, Thhalv10004489m.g, Thhalv10004511m.g, Thhalv10004547m.g,
Thhalv10004554m.g, Thhalv10004570m.g, Thhalv10004602m.g, Thhalv10004616m.g, Thhalv10004660m.g, Thhalv10004661m.g, Thhalv10004730m.g, Thhalv10004737m.g, Thhalv10004744m.g, Thhalv10004779m.g, Thhalv10004786m.g, Thhalv10004791m.g, Thhalv10004833m.g, Thhalv10004868m.g, Thhalv10004916m.g, Thhalv10005029m.g, Thhalv10005061m.g, Thhalv10005101m.g, Thhalv10005109m.g, Thhalv10005118m.g, Thhalv10005129m.g, Thhalv10005183m.g, Thhalv10005203m.g, Thhalv10005225m.g, Thhalv10005228m.g,
Thhalv10005241m.g, Thhalv10005266m.g, Thhalv10005275m.g, Thhalv10005277m.g, Thhalv10005287m.g, Thhalv10005297m.g, Thhalv10005353m.g, Thhalv10005363m.g, Thhalv10005386m.g, Thhalv10005415m.g, Thhalv10005422m.g, Thhalv10005426m.g, Thhalv10005498m.g, Thhalv10005504m.g, Thhalv10005509m.g, Thhalv10005531m.g, Thhalv10005550m.g, Thhalv10005565m.g, Thhalv10005575m.g, Thhalv10005597m.g, Thhalv10005624m.g, Thhalv10005667m.g, Thhalv10005677m.g, Thhalv10005763m.g, Thhalv10005795m.g,
Thhalv10005798m.g, Thhalv10005806m.g, Thhalv10005831m.g, Thhalv10005846m.g, Thhalv10005888m.g, Thhalv10005895m.g, Thhalv10005910m.g, Thhalv10005943m.g, Thhalv10005957m.g, Thhalv10005991m.g, Thhalv10005997m.g, Thhalv10006005m.g, Thhalv10006007m.g, Thhalv10006014m.g, Thhalv10006019m.g, Thhalv10006070m.g, Thhalv10006118m.g, Thhalv10006140m.g, Thhalv10006192m.g, Thhalv10006200m.g, Thhalv10006214m.g, Thhalv10006245m.g, Thhalv10006246m.g, Thhalv10006310m.g, Thhalv10006330m.g,
Thhalv10006347m.g, Thhalv10006395m.g, Thhalv10006399m.g, Thhalv10006416m.g, Thhalv10006422m.g, Thhalv10006431m.g, Thhalv10006461m.g, Thhalv10006470m.g, Thhalv10006497m.g, Thhalv10006503m.g, Thhalv10006504m.g, Thhalv10006565m.g, Thhalv10006572m.g, Thhalv10006579m.g, Thhalv10006635m.g, Thhalv10006640m.g, Thhalv10006647m.g, Thhalv10006651m.g, Thhalv10006689m.g, Thhalv10006733m.g, Thhalv10006755m.g, Thhalv10006761m.g, Thhalv10006765m.g, Thhalv10006774m.g, Thhalv10006810m.g,
Thhalv10006827m.g, Thhalv10006850m.g, Thhalv10006906m.g, Thhalv10006911m.g, Thhalv10006945m.g, Thhalv10006963m.g, Thhalv10006966m.g, Thhalv10006989m.g, Thhalv10007069m.g, Thhalv10007148m.g, Thhalv10007179m.g, Thhalv10007197m.g, Thhalv10007198m.g, Thhalv10007228m.g, Thhalv10007230m.g, Thhalv10007248m.g, Thhalv10007257m.g, Thhalv10007271m.g, Thhalv10007276m.g, Thhalv10007281m.g, Thhalv10007339m.g, Thhalv10007379m.g, Thhalv10007440m.g, Thhalv10007451m.g, Thhalv10007486m.g,
Thhalv10007517m.g, Thhalv10007525m.g, Thhalv10007558m.g, Thhalv10007578m.g, Thhalv10007597m.g, Thhalv10007613m.g, Thhalv10007633m.g, Thhalv10007649m.g, Thhalv10007655m.g, Thhalv10007669m.g, Thhalv10007685m.g, Thhalv10007704m.g, Thhalv10007707m.g, Thhalv10007718m.g, Thhalv10007777m.g, Thhalv10007805m.g, Thhalv10007821m.g, Thhalv10007825m.g, Thhalv10007839m.g, Thhalv10007848m.g, Thhalv10007886m.g, Thhalv10007920m.g, Thhalv10007938m.g, Thhalv10007945m.g, Thhalv10007950m.g,
Thhalv10007964m.g, Thhalv10007970m.g, Thhalv10008005m.g, Thhalv10008043m.g, Thhalv10008142m.g, Thhalv10008143m.g, Thhalv10008153m.g, Thhalv10008168m.g, Thhalv10008182m.g, Thhalv10008209m.g, Thhalv10008214m.g, Thhalv10008216m.g, Thhalv10008217m.g, Thhalv10008312m.g, Thhalv10008358m.g, Thhalv10008370m.g, Thhalv10008409m.g, Thhalv10008411m.g, Thhalv10008420m.g, Thhalv10008433m.g, Thhalv10008630m.g, Thhalv10008646m.g, Thhalv10008669m.g, Thhalv10008687m.g, Thhalv10008700m.g,
Thhalv10008728m.g, Thhalv10008732m.g, Thhalv10008783m.g, Thhalv10008841m.g, Thhalv10008865m.g, Thhalv10008905m.g, Thhalv10008908m.g, Thhalv10008917m.g, Thhalv10008935m.g, Thhalv10008947m.g, Thhalv10008985m.g, Thhalv10009022m.g, Thhalv10009036m.g, Thhalv10009060m.g, Thhalv10009074m.g, Thhalv10009082m.g, Thhalv10009093m.g, Thhalv10009164m.g, Thhalv10009167m.g, Thhalv10009215m.g, Thhalv10009245m.g, Thhalv10009396m.g, Thhalv10009419m.g, Thhalv10009452m.g, Thhalv10009477m.g,
Thhalv10009551m.g, Thhalv10009608m.g, Thhalv10009615m.g, Thhalv10009705m.g, Thhalv10009765m.g, Thhalv10009769m.g, Thhalv10009779m.g, Thhalv10009872m.g, Thhalv10009878m.g, Thhalv10009896m.g, Thhalv10009916m.g, Thhalv10009972m.g, Thhalv10010031m.g, Thhalv10010043m.g, Thhalv10010053m.g, Thhalv10010091m.g, Thhalv10010100m.g, Thhalv10010121m.g, Thhalv10010127m.g, Thhalv10010131m.g, Thhalv10010146m.g, Thhalv10010169m.g, Thhalv10010177m.g, Thhalv10010184m.g, Thhalv10010213m.g,
Thhalv10010219m.g, Thhalv10010236m.g, Thhalv10010261m.g, Thhalv10010262m.g, Thhalv10010290m.g, Thhalv10010302m.g, Thhalv10010381m.g, Thhalv10010388m.g, Thhalv10010403m.g, Thhalv10010470m.g, Thhalv10010496m.g, Thhalv10010497m.g, Thhalv10010503m.g, Thhalv10010517m.g, Thhalv10010543m.g, Thhalv10010603m.g, Thhalv10010613m.g, Thhalv10010626m.g, Thhalv10010632m.g, Thhalv10010653m.g, Thhalv10010658m.g, Thhalv10010665m.g, Thhalv10010711m.g, Thhalv10010766m.g, Thhalv10010774m.g,
Thhalv10010781m.g, Thhalv10010801m.g, Thhalv10010818m.g, Thhalv10010847m.g, Thhalv10010860m.g, Thhalv10010863m.g, Thhalv10010884m.g, Thhalv10010885m.g, Thhalv10010903m.g, Thhalv10010909m.g, Thhalv10010929m.g, Thhalv10010933m.g, Thhalv10011025m.g, Thhalv10011051m.g, Thhalv10011086m.g, Thhalv10011103m.g, Thhalv10011124m.g, Thhalv10011136m.g, Thhalv10011141m.g, Thhalv10011142m.g, Thhalv10011153m.g, Thhalv10011177m.g, Thhalv10011182m.g, Thhalv10011200m.g, Thhalv10011201m.g,
Thhalv10011254m.g, Thhalv10011258m.g, Thhalv10011323m.g, Thhalv10011352m.g, Thhalv10011392m.g, Thhalv10011450m.g, Thhalv10011492m.g, Thhalv10011529m.g, Thhalv10011556m.g, Thhalv10011557m.g, Thhalv10011584m.g, Thhalv10011644m.g, Thhalv10011663m.g, Thhalv10011668m.g, Thhalv10011677m.g, Thhalv10011709m.g, Thhalv10011769m.g, Thhalv10011774m.g, Thhalv10011834m.g, Thhalv10011870m.g, Thhalv10011901m.g, Thhalv10011957m.g, Thhalv10011973m.g, Thhalv10011985m.g, Thhalv10012000m.g,
Thhalv10012014m.g, Thhalv10012074m.g, Thhalv10012105m.g, Thhalv10012180m.g, Thhalv10012184m.g, Thhalv10012204m.g, Thhalv10012217m.g, Thhalv10012242m.g, Thhalv10012251m.g, Thhalv10012317m.g, Thhalv10012326m.g, Thhalv10012395m.g, Thhalv10012397m.g, Thhalv10012398m.g, Thhalv10012426m.g, Thhalv10012457m.g, Thhalv10012485m.g, Thhalv10012496m.g, Thhalv10012532m.g, Thhalv10012566m.g, Thhalv10012583m.g, Thhalv10012600m.g, Thhalv10012616m.g, Thhalv10012641m.g, Thhalv10012643m.g,
Thhalv10012672m.g, Thhalv10012685m.g, Thhalv10012754m.g, Thhalv10012758m.g, Thhalv10012791m.g, Thhalv10012836m.g, Thhalv10012841m.g, Thhalv10012860m.g, Thhalv10012904m.g, Thhalv10012943m.g, Thhalv10012954m.g, Thhalv10012956m.g, Thhalv10012967m.g, Thhalv10012984m.g, Thhalv10012992m.g, Thhalv10013013m.g, Thhalv10013016m.g, Thhalv10013019m.g, Thhalv10013042m.g, Thhalv10013044m.g, Thhalv10013054m.g, Thhalv10013179m.g, Thhalv10013305m.g, Thhalv10013319m.g, Thhalv10013375m.g,
Thhalv10013396m.g, Thhalv10013397m.g, Thhalv10013417m.g, Thhalv10013445m.g, Thhalv10013460m.g, Thhalv10013471m.g, Thhalv10013485m.g, Thhalv10013503m.g, Thhalv10013505m.g, Thhalv10013532m.g, Thhalv10013583m.g, Thhalv10013601m.g, Thhalv10013638m.g, Thhalv10013726m.g, Thhalv10013727m.g, Thhalv10013735m.g, Thhalv10013745m.g, Thhalv10013786m.g, Thhalv10013795m.g, Thhalv10013798m.g, Thhalv10013804m.g, Thhalv10013807m.g, Thhalv10013821m.g, Thhalv10013824m.g, Thhalv10013842m.g,
Thhalv10013851m.g, Thhalv10013913m.g, Thhalv10013920m.g, Thhalv10013921m.g, Thhalv10013983m.g, Thhalv10013992m.g, Thhalv10014005m.g, Thhalv10014006m.g, Thhalv10014126m.g, Thhalv10014144m.g, Thhalv10014183m.g, Thhalv10014252m.g, Thhalv10014259m.g, Thhalv10014333m.g, Thhalv10014351m.g, Thhalv10014356m.g, Thhalv10014415m.g, Thhalv10014456m.g, Thhalv10014482m.g, Thhalv10014506m.g, Thhalv10014510m.g, Thhalv10014543m.g, Thhalv10014578m.g, Thhalv10014591m.g, Thhalv10014622m.g,
Thhalv10014631m.g, Thhalv10014634m.g, Thhalv10014732m.g, Thhalv10014735m.g, Thhalv10014739m.g, Thhalv10014787m.g, Thhalv10014872m.g, Thhalv10014886m.g, Thhalv10014946m.g, Thhalv10014950m.g, Thhalv10015052m.g, Thhalv10015070m.g, Thhalv10015076m.g, Thhalv10015139m.g, Thhalv10015145m.g, Thhalv10015162m.g, Thhalv10015175m.g, Thhalv10015189m.g, Thhalv10015197m.g, Thhalv10015216m.g, Thhalv10015228m.g, Thhalv10015245m.g, Thhalv10015252m.g, Thhalv10015295m.g, Thhalv10015296m.g,
Thhalv10015326m.g, Thhalv10015329m.g, Thhalv10015331m.g, Thhalv10015333m.g, Thhalv10015353m.g, Thhalv10015375m.g, Thhalv10015378m.g, Thhalv10015398m.g, Thhalv10015413m.g, Thhalv10015422m.g, Thhalv10015443m.g, Thhalv10015466m.g, Thhalv10015470m.g, Thhalv10015486m.g, Thhalv10015492m.g, Thhalv10015495m.g, Thhalv10015531m.g, Thhalv10015535m.g, Thhalv10015539m.g, Thhalv10015563m.g, Thhalv10015571m.g, Thhalv10015572m.g, Thhalv10015592m.g, Thhalv10015674m.g, Thhalv10015677m.g,
Thhalv10015735m.g, Thhalv10015750m.g, Thhalv10015754m.g, Thhalv10015803m.g, Thhalv10015830m.g, Thhalv10015912m.g, Thhalv10015935m.g, Thhalv10015936m.g, Thhalv10015997m.g, Thhalv10016002m.g, Thhalv10016021m.g, Thhalv10016025m.g, Thhalv10016032m.g, Thhalv10016041m.g, Thhalv10016058m.g, Thhalv10016089m.g, Thhalv10016092m.g, Thhalv10016191m.g, Thhalv10016249m.g, Thhalv10016260m.g, Thhalv10016264m.g, Thhalv10016292m.g, Thhalv10016308m.g, Thhalv10016319m.g, Thhalv10016342m.g,
Thhalv10016400m.g, Thhalv10016439m.g, Thhalv10016444m.g, Thhalv10016462m.g, Thhalv10016507m.g, Thhalv10016511m.g, Thhalv10016524m.g, Thhalv10016557m.g, Thhalv10016558m.g, Thhalv10016585m.g, Thhalv10016621m.g, Thhalv10016692m.g, Thhalv10016718m.g, Thhalv10016722m.g, Thhalv10016728m.g, Thhalv10016730m.g, Thhalv10016733m.g, Thhalv10016737m.g, Thhalv10016751m.g, Thhalv10016862m.g, Thhalv10016898m.g, Thhalv10016904m.g, Thhalv10016957m.g, Thhalv10017026m.g, Thhalv10017035m.g,
Thhalv10017053m.g, Thhalv10017080m.g, Thhalv10017140m.g, Thhalv10017155m.g, Thhalv10017183m.g, Thhalv10017196m.g, Thhalv10017203m.g, Thhalv10017211m.g, Thhalv10017277m.g, Thhalv10017295m.g, Thhalv10017315m.g, Thhalv10017351m.g, Thhalv10017363m.g, Thhalv10017396m.g, Thhalv10017441m.g, Thhalv10017444m.g, Thhalv10017483m.g, Thhalv10017495m.g, Thhalv10017578m.g, Thhalv10017641m.g, Thhalv10017712m.g, Thhalv10017725m.g, Thhalv10017751m.g, Thhalv10017764m.g, Thhalv10017829m.g,
Thhalv10017834m.g, Thhalv10017843m.g, Thhalv10017859m.g, Thhalv10017866m.g, Thhalv10017896m.g, Thhalv10017899m.g, Thhalv10017917m.g, Thhalv10017958m.g, Thhalv10017959m.g, Thhalv10017973m.g, Thhalv10017986m.g, Thhalv10018006m.g, Thhalv10018054m.g, Thhalv10018126m.g, Thhalv10018159m.g, Thhalv10018202m.g, Thhalv10018203m.g, Thhalv10018224m.g, Thhalv10018249m.g, Thhalv10018263m.g, Thhalv10018300m.g, Thhalv10018305m.g, Thhalv10018313m.g, Thhalv10018337m.g, Thhalv10018341m.g,
Thhalv10018352m.g, Thhalv10018357m.g, Thhalv10018398m.g, Thhalv10018401m.g, Thhalv10018415m.g, Thhalv10018431m.g, Thhalv10018441m.g, Thhalv10018450m.g, Thhalv10018468m.g, Thhalv10018471m.g, Thhalv10018477m.g, Thhalv10018496m.g, Thhalv10018504m.g, Thhalv10018535m.g, Thhalv10018538m.g, Thhalv10018559m.g, Thhalv10018565m.g, Thhalv10018591m.g, Thhalv10018674m.g, Thhalv10018691m.g, Thhalv10018695m.g, Thhalv10018708m.g, Thhalv10018712m.g, Thhalv10018743m.g, Thhalv10018763m.g,
Thhalv10018847m.g, Thhalv10018848m.g, Thhalv10018850m.g, Thhalv10018859m.g, Thhalv10018910m.g, Thhalv10018985m.g, Thhalv10018988m.g, Thhalv10018990m.g, Thhalv10019012m.g, Thhalv10019039m.g, Thhalv10019076m.g, Thhalv10019111m.g, Thhalv10019115m.g, Thhalv10019141m.g, Thhalv10019142m.g, Thhalv10019145m.g, Thhalv10019156m.g, Thhalv10019159m.g, Thhalv10019177m.g, Thhalv10019184m.g, Thhalv10019211m.g, Thhalv10019218m.g, Thhalv10019260m.g, Thhalv10019268m.g, Thhalv10019269m.g,
Thhalv10019372m.g, Thhalv10019382m.g, Thhalv10019385m.g, Thhalv10019390m.g, Thhalv10019403m.g, Thhalv10019449m.g, Thhalv10019478m.g, Thhalv10019526m.g, Thhalv10019573m.g, Thhalv10019626m.g, Thhalv10019634m.g, Thhalv10019661m.g, Thhalv10019663m.g, Thhalv10019667m.g, Thhalv10019690m.g, Thhalv10019714m.g, Thhalv10019717m.g, Thhalv10019722m.g, Thhalv10019730m.g, Thhalv10019798m.g, Thhalv10019856m.g, Thhalv10019926m.g, Thhalv10019947m.g, Thhalv10019949m.g, Thhalv10019959m.g,
Thhalv10019985m.g, Thhalv10020008m.g, Thhalv10020035m.g, Thhalv10020079m.g, Thhalv10020086m.g, Thhalv10020094m.g, Thhalv10020099m.g, Thhalv10020114m.g, Thhalv10020155m.g, Thhalv10020196m.g, Thhalv10020237m.g, Thhalv10020247m.g, Thhalv10020251m.g, Thhalv10020271m.g, Thhalv10020300m.g, Thhalv10020308m.g, Thhalv10020310m.g, Thhalv10020324m.g, Thhalv10020326m.g, Thhalv10020401m.g, Thhalv10020430m.g, Thhalv10020458m.g, Thhalv10020466m.g, Thhalv10020487m.g, Thhalv10020510m.g,
Thhalv10020550m.g, Thhalv10020565m.g, Thhalv10020612m.g, Thhalv10020720m.g, Thhalv10020727m.g, Thhalv10020732m.g, Thhalv10020755m.g, Thhalv10020765m.g, Thhalv10020793m.g, Thhalv10020828m.g, Thhalv10020854m.g, Thhalv10020868m.g, Thhalv10020987m.g, Thhalv10021001m.g, Thhalv10021004m.g, Thhalv10021013m.g, Thhalv10021017m.g, Thhalv10021092m.g, Thhalv10021103m.g, Thhalv10021111m.g, Thhalv10021148m.g, Thhalv10021201m.g, Thhalv10021293m.g, Thhalv10021294m.g, Thhalv10021328m.g,
Thhalv10021367m.g, Thhalv10021399m.g, Thhalv10021422m.g, Thhalv10021482m.g, Thhalv10021495m.g, Thhalv10021502m.g, Thhalv10021524m.g, Thhalv10021527m.g, Thhalv10021535m.g, Thhalv10021593m.g, Thhalv10021595m.g, Thhalv10021600m.g, Thhalv10021614m.g, Thhalv10021761m.g, Thhalv10021823m.g, Thhalv10021858m.g, Thhalv10021871m.g, Thhalv10021977m.g, Thhalv10021997m.g, Thhalv10022136m.g, Thhalv10022149m.g, Thhalv10022231m.g, Thhalv10022237m.g, Thhalv10022249m.g, Thhalv10022303m.g,
Thhalv10022359m.g, Thhalv10022375m.g, Thhalv10022383m.g, Thhalv10022390m.g, Thhalv10022519m.g, Thhalv10022579m.g, Thhalv10022660m.g, Thhalv10022673m.g, Thhalv10022691m.g, Thhalv10022692m.g, Thhalv10022704m.g, Thhalv10022727m.g, Thhalv10022786m.g, Thhalv10022818m.g, Thhalv10022822m.g, Thhalv10022842m.g, Thhalv10022848m.g, Thhalv10022854m.g, Thhalv10022890m.g, Thhalv10022899m.g, Thhalv10022913m.g, Thhalv10022969m.g, Thhalv10023029m.g, Thhalv10023040m.g, Thhalv10023057m.g,
Thhalv10023072m.g, Thhalv10023077m.g, Thhalv10023094m.g, Thhalv10023129m.g, Thhalv10023158m.g, Thhalv10023230m.g, Thhalv10023252m.g, Thhalv10023384m.g, Thhalv10023402m.g, Thhalv10023412m.g, Thhalv10023453m.g, Thhalv10023471m.g, Thhalv10023528m.g, Thhalv10023578m.g, Thhalv10023616m.g, Thhalv10023668m.g, Thhalv10023672m.g, Thhalv10023729m.g, Thhalv10023790m.g, Thhalv10023791m.g, Thhalv10023803m.g, Thhalv10023829m.g, Thhalv10023839m.g, Thhalv10023878m.g, Thhalv10023903m.g,
Thhalv10023947m.g, Thhalv10023969m.g, Thhalv10024038m.g, Thhalv10024043m.g, Thhalv10024049m.g, Thhalv10024053m.g, Thhalv10024056m.g, Thhalv10024079m.g, Thhalv10024108m.g, Thhalv10024119m.g, Thhalv10024165m.g, Thhalv10024167m.g, Thhalv10024212m.g, Thhalv10024344m.g, Thhalv10024359m.g, Thhalv10024381m.g, Thhalv10024382m.g, Thhalv10024392m.g, Thhalv10024444m.g, Thhalv10024451m.g, Thhalv10024539m.g, Thhalv10024553m.g, Thhalv10024569m.g, Thhalv10024575m.g, Thhalv10024600m.g,
Thhalv10024643m.g, Thhalv10024676m.g, Thhalv10024678m.g, Thhalv10024684m.g, Thhalv10024693m.g, Thhalv10024694m.g, Thhalv10024703m.g, Thhalv10024728m.g, Thhalv10024735m.g, Thhalv10024753m.g, Thhalv10024761m.g, Thhalv10024772m.g, Thhalv10024790m.g, Thhalv10024895m.g, Thhalv10024902m.g, Thhalv10024914m.g, Thhalv10024952m.g, Thhalv10024970m.g, Thhalv10024981m.g, Thhalv10024988m.g, Thhalv10024989m.g, Thhalv10025024m.g, Thhalv10025026m.g, Thhalv10025027m.g, Thhalv10025059m.g,
Thhalv10025088m.g, Thhalv10025096m.g, Thhalv10025121m.g, Thhalv10025129m.g, Thhalv10025184m.g, Thhalv10025201m.g, Thhalv10025204m.g, Thhalv10025226m.g, Thhalv10025255m.g, Thhalv10025311m.g, Thhalv10025360m.g, Thhalv10025421m.g, Thhalv10025436m.g, Thhalv10025445m.g, Thhalv10025455m.g, Thhalv10025463m.g, Thhalv10025553m.g, Thhalv10025596m.g, Thhalv10025672m.g, Thhalv10025756m.g, Thhalv10025848m.g, Thhalv10025874m.g, Thhalv10025875m.g, Thhalv10025901m.g, Thhalv10025998m.g,
Thhalv10026010m.g, Thhalv10026023m.g, Thhalv10026033m.g, Thhalv10026074m.g, Thhalv10026122m.g, Thhalv10026164m.g, Thhalv10026193m.g, Thhalv10026198m.g, Thhalv10026240m.g, Thhalv10026248m.g, Thhalv10026292m.g, Thhalv10026298m.g, Thhalv10026344m.g, Thhalv10026348m.g, Thhalv10026393m.g, Thhalv10026521m.g, Thhalv10026522m.g, Thhalv10026529m.g, Thhalv10026589m.g, Thhalv10026604m.g, Thhalv10026628m.g, Thhalv10026637m.g, Thhalv10026645m.g, Thhalv10026758m.g, Thhalv10026775m.g,
Thhalv10026811m.g, Thhalv10026829m.g, Thhalv10026899m.g, Thhalv10026906m.g, Thhalv10026928m.g, Thhalv10026966m.g, Thhalv10027005m.g, Thhalv10027006m.g, Thhalv10027051m.g, Thhalv10027087m.g, Thhalv10027129m.g, Thhalv10027147m.g, Thhalv10027239m.g, Thhalv10027247m.g, Thhalv10027262m.g, Thhalv10027300m.g, Thhalv10027368m.g, Thhalv10027376m.g, Thhalv10027404m.g, Thhalv10027421m.g, Thhalv10027443m.g, Thhalv10027479m.g, Thhalv10027582m.g, Thhalv10027597m.g, Thhalv10027601m.g,
Thhalv10027621m.g, Thhalv10027643m.g, Thhalv10027648m.g, Thhalv10027659m.g, Thhalv10027689m.g, Thhalv10027703m.g, Thhalv10027712m.g, Thhalv10027732m.g, Thhalv10027765m.g, Thhalv10027779m.g, Thhalv10027784m.g, Thhalv10027821m.g, Thhalv10027871m.g, Thhalv10027905m.g, Thhalv10027965m.g, Thhalv10027976m.g, Thhalv10027981m.g, Thhalv10027988m.g, Thhalv10027991m.g, Thhalv10028003m.g, Thhalv10028009m.g, Thhalv10028176m.g, Thhalv10028185m.g, Thhalv10028210m.g, Thhalv10028269m.g,
Thhalv10028310m.g, Thhalv10028348m.g, Thhalv10028368m.g, Thhalv10028386m.g, Thhalv10028424m.g, Thhalv10028453m.g, Thhalv10028459m.g, Thhalv10028471m.g, Thhalv10028474m.g, Thhalv10028541m.g, Thhalv10028548m.g, Thhalv10028553m.g, Thhalv10028571m.g, Thhalv10028574m.g, Thhalv10028576m.g, Thhalv10028610m.g, Thhalv10028639m.g, Thhalv10028740m.g, Thhalv10028766m.g, Thhalv10028784m.g, Thhalv10028795m.g, Thhalv10028830m.g, Thhalv10028846m.g, Thhalv10028847m.g, Thhalv10028879m.g,
Thhalv10028897m.g, Thhalv10028960m.g, Thhalv10028973m.g, Thhalv10028985m.g, Thhalv10029000m.g, Thhalv10029013m.g, Thhalv10029020m.g, Thhalv10029026m.g, Thhalv10029035m.g, Thhalv10029039m.g, Thhalv10029046m.g, Thhalv10029075m.g, Thhalv10029085m.g, Thhalv10029181m.g, Thhalv10029206m.g, Thhalv10029233m.g, Thhalv10029253m.g, Thhalv10029260m.g, Thhalv10029271m.g, Thhalv10029332m.g, Thhalv10029362m.g, Thhalv10029363m.g, Thhalv10029366m.g, Thhalv10029387m.g, Thhalv10029409m.g,
Thhalv10029416m.g, Thhalv10029417m.g, Thhalv10029427m.g, Thhalv10029429m.g, Thhalv10029436m.g, Thhalv10029439m.g, Thhalv10029446m.g, Thhalv10029483m.g, Thhalv10029491m.g, Thhalv10029523m.g, Thhalv10029525m.g, Thhalv10029528m.g

Regulon: Thhalv10004022m.g targets
